L-leucine biosynthesis in Gluconobacter oxydans 621H

Class: Amino-acid biosynthesis. Proteins placed by automatic annotation (unreviewed entries).

Sub-pathway: L-leucine from 3-methyl-2-oxobutanoate
Step 1 of 4: 2-isopropylmalate synthase (EC 2.3.3.13). Genes: leuA (GOX1733, Q5FQ74)
  3-methyl-2-oxobutanoate + acetyl-CoA + H2O = (2S)-2-isopropylmalate + CoA + H(+) [RHEA:21524]
Step 4 of 4: branched-chain-amino-acid transaminase (EC 2.6.1.42). Genes: GOX0450 (Q5FTR3)
  L-isoleucine + 2-oxoglutarate = (S)-3-methyl-2-oxopentanoate + L-glutamate [RHEA:24801]
  L-leucine + 2-oxoglutarate = 4-methyl-2-oxopentanoate + L-glutamate [RHEA:18321]
  L-valine + 2-oxoglutarate = 3-methyl-2-oxobutanoate + L-glutamate [RHEA:24813]
